Organism: Chlamydomonas reinhardtii
Source: ChlamyCyc 9.0 (computationally predicted pathway/genome database)

Reactions in order:
1. S-(2E,6E)-farnesyl-L-cysteine + oxygen + H2O => (2E,6E)-farnesal + L-cysteine + hydrogen peroxide (EC 1.8.3.6)
   no enzyme is linked to this step in the database
2. H+ + NADPH + (2E,6E)-farnesal <=> NADP+ + (2E,6E)-farnesol (EC 1.1.1.216)
   no enzyme is linked to this step in the database
3. CTP + (2E,6E)-farnesol => CDP + (2E,6E)-farnesyl phosphate + H+ (EC 2.7.1.216)
   no enzyme is linked to this step in the database
4. (2E,6E)-farnesyl phosphate + CTP => (2E,6E)-farnesyl diphosphate + CDP (EC 2.7.4.32)
   no enzyme is linked to this step in the database

Genes (6): Cre10.g425200, Cre11.g480650, Cre09.g397400, Cre02.g113652, Cre14.g623650, Cre10.g432900

The pathway described above is: farnesylcysteine salvage pathway

Identifier: PWY-6577
Synonyms: farnesylcysteine detoxification pathway; (E,E)-farnesyl diphosphate biosynthesis II; all trans-farnesyl diphosphate biosynthesis II; farnesylcysteine from farnesylated protein salvage pathway
Pathway class: All-Trans-Farnesyl-PP-Biosynthesis; Detoxification
Evidence: computational

Summary:
Supporting evidence for this pathway in Chlamydomonas reinhardtii: This pathway is on the list of Accept-If-Predicted Pathways (AIPP) generated for the COMET project, which includes pathways that are present widely throughout the plant kingdom. The AIPP list contains pathways that are automatically accepted if they are predicted for any plant species database. However, AIPP pathways are not automatically imported into databases if they are not predicted by the Pathologic program.

Summary from MetaCyc:

Protein prenylation is an important regulatory modification that can often affect the ability of proteins to interact with membranes or other proteins. Through a series of successive reactions, prenylated proteins typically end up with a C-terminal cysteine residue bearing a farnesylcysteine or geranylgeranylcysteine methyl ester. Therefore, during the process of prenylated protein degradation, S-(2E,6E)-farnesyl-L-cysteine or S-geranylgeranyl-L-cysteine are typically released [PMID 17425716, 19969520]. The pathway depicted here shows a way that these isoprenylcysteine compounds can be recycled for further use in the cell while preventing the accumulation of potentially dangerous substances. For instance, free S-(2E,6E)-farnesyl-L-cysteine can cause problems for cells by acting as a competitive inhibitor of regulatory isoprenylcysteine methyltransferases (ICMTs) that modify prenylated proteins [PMID 19969520]. And, (2E,6E)-farnesol can be toxic at high levels [PMID 10938345]. Meanwhile, (2E,6E)-farnesyl diphosphate is an important compound used for protein prenylation, sterol biosynthesis, and sesquiterpene biosynthesis [PMID 10557276].

Although this pathway has been hypothesized to occur in Arabidopsis thaliana and other important enzymatic activities associated with the pathway have been detected in Nicotiana tabacum and Ipomoea batatas, there is no direct evidence for all of the enzymes present in the pathway in any one species. It is also unclear what other species this pathway is likely to exist in. Given the widespread occurence of prenylated proteins and biosynthetic pathways that utilize (2E,6E)-farnesyl diphosphate in the plant kingdom, numerous plant species may use this pathway. However, there are alternative mechanisms for metabolizing S-(2E,6E)-farnesyl-L-cysteine and farnesylcysteine methyl esters that depend on the activity of flavin-dependent monooxygenases or cysteine Β-lyases shown to exist in pigs and rats [PMID 8199308, 2318851] which may also exist in some plants. Yeast also certainly generate farnesylated proteins [PMID 1917931], but the fate of S-(2E,6E)-farnesyl-L-cysteine and farnesylcysteine methyl esters in fungi is unknown. Currently, there is no evidence for the existence of this pathway in prokaryotes.

Interestingly, blocks in early steps in this pathway can affect biological processes that depend on protein prenylation. For instance, abscisic acid (ABA)-mediated signaling in Arabidopsis thaliana involves the targeted methylation of the farnesylcysteine residue on prenylated proteins via isoprenylcysteine methyltransferases (ICMTs). Normal ABA signaling is disrupted when mutants with lowered farnesylcysteine lyase activity have elevated levels of free S-(2E,6E)-farnesyl-L-cysteine that acts as a competitive inhibitor of ICMTs [PMID 17425716, 19969520].
